7-cyano-7-deazaguanine biosynthesis in Dictyobacter kobayashii

Class: Purine metabolism. Proteins placed by automatic annotation (unreviewed entries).

Member: 6-carboxytetrahydropterin synthase (EC 4.1.2.50). Genes: KDK_06390 (A0A402ACL7), KDK_20280 (A0A402AGI3), KDK_73150 (A0A402AWP5), KDK_73160 (A0A402AWR2)
  7,8-dihydroneopterin 3'-triphosphate + H2O = 6-carboxy-5,6,7,8-tetrahydropterin + triphosphate + acetaldehyde + 2 H(+) [RHEA:27966]
Member: 7-carboxy-7-deazaguanine synthase (EC 4.3.99.3). Genes: exsE (KDK_73170, A0A402AWP8)
  6-carboxy-5,6,7,8-tetrahydropterin + H(+) = 7-carboxy-7-carbaguanine + NH4(+) [RHEA:27974]
Member: 7-cyano-7-deazaguanine synthase (EC 6.3.4.20). Genes: queC (KDK_70090, A0A402AVU9)
  7-carboxy-7-carbaguanine + NH4(+) + 2 ATP = 7-cyano-7-carbaguanine + 2 AMP + 2 diphosphate + 2 H(+) [RHEA:27982]
